Propanoate degradation in Paracoccus alkenifer

Class: Organic acid metabolism. Proteins placed by automatic annotation (unreviewed entries).

Member: methylisocitrate lyase (EC 4.1.3.30). Genes: SAMN04488075_0428 (A0A1H6JJD2)
  (2S,3R)-3-hydroxybutane-1,2,3-tricarboxylate = pyruvate + succinate [RHEA:16809]
